Fatty acid biosynthesis - Endozoicomonas sp. SCSIO W0465
KEGG pathway enw00061
Organism: Endozoicomonas sp. SCSIO W0465 (Prokaryotes > Bacteria > other Gammaproteobacteria > Endozoicomonas)
Projected from a reference pathway through KEGG orthologs, so not all of it need apply to this organism.
Class: Metabolism > Lipid metabolism

Fatty acid biosynthesis, elongation (module M00083, complete in this genome):
1. Acetyl-[acyl-carrier protein] + Malonyl-[acyl-carrier protein] => Acetoacetyl-[acp]. Acetyl-[acyl-carrier protein] + Malonyl-[acyl-carrier protein] <=> Acetoacetyl-[acp] + CO2 + Acyl-carrier protein (R04355, EC 2.3.1.179, 2.3.1.41). Catalysed by 3-oxoacyl-[acyl-carrier-protein] synthase I: fabB (MJO57_14645); 3-oxoacyl-[acyl-carrier-protein] synthase II: fabF (MJO57_19730).
2. Acetoacetyl-[acp] <=> (3R)-3-Hydroxybutanoyl-[acyl-carrier protein]. (3R)-3-Hydroxybutanoyl-[acyl-carrier protein] + NADP+ <=> Acetoacetyl-[acp] + NADPH + H+ (R04533, EC 1.1.1.100). Catalysed by 3-oxoacyl-[acyl-carrier protein] reductase: MJO57_04935, fabG (MJO57_19740), MJO57_26510.
3. (3R)-3-Hydroxybutanoyl-[acyl-carrier protein] <=> But-2-enoyl-[acyl-carrier protein]. (3R)-3-Hydroxybutanoyl-[acyl-carrier protein] <=> But-2-enoyl-[acyl-carrier protein] + H2O (R04428, EC 4.2.1.59). Catalysed by 3-hydroxyacyl-[acyl-carrier protein] dehydratase / trans-2-decenoyl-[acyl-carrier protein] isomerase: fabA (MJO57_14650); 3-hydroxyacyl-[acyl-carrier-protein] dehydratase: fabZ (MJO57_17800).
4. But-2-enoyl-[acyl-carrier protein] <=> Butyryl-[acp]. Butyryl-[acp] + NAD+ <=> But-2-enoyl-[acyl-carrier protein] + NADH + H+ (R04429, EC 1.3.1.9). Catalysed by enoyl-[acyl-carrier protein] reductase / trans-2-enoyl-CoA reductase (NAD+): MJO57_17490.
5. Butyryl-[acp] + Malonyl-[acyl-carrier protein] => 3-Oxohexanoyl-[acp]. Butyryl-[acp] + Malonyl-[acyl-carrier protein] <=> 3-Oxohexanoyl-[acp] + CO2 + Acyl-carrier protein (R04952, EC 2.3.1.179, 2.3.1.41). Catalysed by 3-oxoacyl-[acyl-carrier-protein] synthase I: fabB; 3-oxoacyl-[acyl-carrier-protein] synthase II: fabF.
6. 3-Oxohexanoyl-[acp] <=> (3R)-3-Hydroxyhexanoyl-[acyl-carrier protein]. (3R)-3-Hydroxyhexanoyl-[acyl-carrier protein] + NADP+ <=> 3-Oxohexanoyl-[acp] + NADPH + H+ (R04953, EC 1.1.1.100). Catalysed by 3-oxoacyl-[acyl-carrier protein] reductase: MJO57_04935, fabG, MJO57_26510.
7. (3R)-3-Hydroxyhexanoyl-[acyl-carrier protein] <=> trans-Hex-2-enoyl-[acp]. (3R)-3-Hydroxyhexanoyl-[acyl-carrier protein] <=> trans-Hex-2-enoyl-[acp] + H2O (R04954, EC 4.2.1.59). Catalysed by 3-hydroxyacyl-[acyl-carrier protein] dehydratase / trans-2-decenoyl-[acyl-carrier protein] isomerase: fabA; 3-hydroxyacyl-[acyl-carrier-protein] dehydratase: fabZ.
8. trans-Hex-2-enoyl-[acp] <=> Hexanoyl-[acp]. Hexanoyl-[acp] + NAD+ <=> trans-Hex-2-enoyl-[acp] + NADH + H+ (R04955, EC 1.3.1.9). Catalysed by enoyl-[acyl-carrier protein] reductase / trans-2-enoyl-CoA reductase (NAD+): MJO57_17490.
9. Hexanoyl-[acp] + Malonyl-[acyl-carrier protein] => 3-Oxooctanoyl-[acp]. Hexanoyl-[acp] + Malonyl-[acyl-carrier protein] <=> 3-Oxooctanoyl-[acp] + CO2 + Acyl-carrier protein (R04957, EC 2.3.1.179, 2.3.1.41). Catalysed by 3-oxoacyl-[acyl-carrier-protein] synthase I: fabB; 3-oxoacyl-[acyl-carrier-protein] synthase II: fabF.
10. 3-Oxooctanoyl-[acp] <=> (3R)-3-Hydroxyoctanoyl-[acyl-carrier protein]. (3R)-3-Hydroxyoctanoyl-[acyl-carrier protein] + NADP+ <=> 3-Oxooctanoyl-[acp] + NADPH + H+ (R04536, EC 1.1.1.100). Catalysed by 3-oxoacyl-[acyl-carrier protein] reductase: MJO57_04935, fabG, MJO57_26510.
11. (3R)-3-Hydroxyoctanoyl-[acyl-carrier protein] <=> trans-Oct-2-enoyl-[acp]. (3R)-3-Hydroxyoctanoyl-[acyl-carrier protein] <=> trans-Oct-2-enoyl-[acp] + H2O (R04537, EC 4.2.1.59). Catalysed by 3-hydroxyacyl-[acyl-carrier protein] dehydratase / trans-2-decenoyl-[acyl-carrier protein] isomerase: fabA; 3-hydroxyacyl-[acyl-carrier-protein] dehydratase: fabZ.
12. trans-Oct-2-enoyl-[acp] <=> Octanoyl-[acp]. Octanoyl-[acp] + NAD+ <=> trans-Oct-2-enoyl-[acp] + NADH + H+ (R04958, EC 1.3.1.9). Catalysed by enoyl-[acyl-carrier protein] reductase / trans-2-enoyl-CoA reductase (NAD+): MJO57_17490.
13. Octanoyl-[acp] + Malonyl-[acyl-carrier protein] => 3-Oxodecanoyl-[acp]. Octanoyl-[acp] + Malonyl-[acyl-carrier protein] <=> 3-Oxodecanoyl-[acp] + CO2 + Acyl-carrier protein (R04960, EC 2.3.1.179, 2.3.1.41). Catalysed by 3-oxoacyl-[acyl-carrier-protein] synthase I: fabB; 3-oxoacyl-[acyl-carrier-protein] synthase II: fabF.
14. 3-Oxodecanoyl-[acp] <=> (3R)-3-Hydroxydecanoyl-[acyl-carrier protein]. (3R)-3-Hydroxydecanoyl-[acyl-carrier protein] + NADP+ <=> 3-Oxodecanoyl-[acp] + NADPH (R04534, EC 1.1.1.100). Catalysed by 3-oxoacyl-[acyl-carrier protein] reductase: MJO57_04935, fabG, MJO57_26510.
15. (3R)-3-Hydroxydecanoyl-[acyl-carrier protein] <=> trans-Dec-2-enoyl-[acp]. (3R)-3-Hydroxydecanoyl-[acyl-carrier protein] <=> trans-Dec-2-enoyl-[acp] + H2O (R04535, EC 4.2.1.59). Catalysed by 3-hydroxyacyl-[acyl-carrier protein] dehydratase / trans-2-decenoyl-[acyl-carrier protein] isomerase: fabA; 3-hydroxyacyl-[acyl-carrier-protein] dehydratase: fabZ.
16. trans-Dec-2-enoyl-[acp] <=> Decanoyl-[acp]. Decanoyl-[acp] + NAD+ <=> trans-Dec-2-enoyl-[acp] + NADH + H+ (R04961, EC 1.3.1.9). Catalysed by enoyl-[acyl-carrier protein] reductase / trans-2-enoyl-CoA reductase (NAD+): MJO57_17490.
17. Decanoyl-[acp] + Malonyl-[acyl-carrier protein] => 3-Oxododecanoyl-[acp]. Decanoyl-[acp] + Malonyl-[acyl-carrier protein] <=> 3-Oxododecanoyl-[acp] + CO2 + Acyl-carrier protein (R04963, EC 2.3.1.179, 2.3.1.41). Catalysed by 3-oxoacyl-[acyl-carrier-protein] synthase I: fabB; 3-oxoacyl-[acyl-carrier-protein] synthase II: fabF.
18. 3-Oxododecanoyl-[acp] <=> (3R)-3-Hydroxydodecanoyl-[acyl-carrier protein]. (3R)-3-Hydroxydodecanoyl-[acyl-carrier protein] + NADP+ <=> 3-Oxododecanoyl-[acp] + NADPH + H+ (R04964, EC 1.1.1.100). Catalysed by 3-oxoacyl-[acyl-carrier protein] reductase: MJO57_04935, fabG, MJO57_26510.
19. (3R)-3-Hydroxydodecanoyl-[acyl-carrier protein] <=> trans-Dodec-2-enoyl-[acp]. (3R)-3-Hydroxydodecanoyl-[acyl-carrier protein] <=> trans-Dodec-2-enoyl-[acp] + H2O (R04965, EC 4.2.1.59). Catalysed by 3-hydroxyacyl-[acyl-carrier protein] dehydratase / trans-2-decenoyl-[acyl-carrier protein] isomerase: fabA; 3-hydroxyacyl-[acyl-carrier-protein] dehydratase: fabZ.
20. trans-Dodec-2-enoyl-[acp] <=> Dodecanoyl-[acyl-carrier protein]. Dodecanoyl-[acyl-carrier protein] + NAD+ <=> trans-Dodec-2-enoyl-[acp] + NADH + H+ (R04724, EC 1.3.1.9). Catalysed by enoyl-[acyl-carrier protein] reductase / trans-2-enoyl-CoA reductase (NAD+): MJO57_17490.
21. Dodecanoyl-[acyl-carrier protein] + Malonyl-[acyl-carrier protein] => 3-Oxotetradecanoyl-[acp]. Dodecanoyl-[acyl-carrier protein] + Malonyl-[acyl-carrier protein] <=> 3-Oxotetradecanoyl-[acp] + CO2 + Acyl-carrier protein (R04726, EC 2.3.1.179, 2.3.1.41). Catalysed by 3-oxoacyl-[acyl-carrier-protein] synthase I: fabB; 3-oxoacyl-[acyl-carrier-protein] synthase II: fabF.
22. 3-Oxotetradecanoyl-[acp] <=> (3R)-3-Hydroxytetradecanoyl-[acyl-carrier protein]. (3R)-3-Hydroxytetradecanoyl-[acyl-carrier protein] + NADP+ <=> 3-Oxotetradecanoyl-[acp] + NADPH + H+ (R04566, EC 1.1.1.100). Catalysed by 3-oxoacyl-[acyl-carrier protein] reductase: MJO57_04935, fabG, MJO57_26510.
23. (3R)-3-Hydroxytetradecanoyl-[acyl-carrier protein] <=> trans-Tetradec-2-enoyl-[acp]. (3R)-3-Hydroxytetradecanoyl-[acyl-carrier protein] <=> trans-Tetradec-2-enoyl-[acp] + H2O (R04568, EC 4.2.1.59). Catalysed by 3-hydroxyacyl-[acyl-carrier protein] dehydratase / trans-2-decenoyl-[acyl-carrier protein] isomerase: fabA; 3-hydroxyacyl-[acyl-carrier-protein] dehydratase: fabZ.
24. trans-Tetradec-2-enoyl-[acp] <=> Tetradecanoyl-[acp]. Tetradecanoyl-[acp] + NAD+ <=> trans-Tetradec-2-enoyl-[acp] + NADH + H+ (R04966, EC 1.3.1.9). Catalysed by enoyl-[acyl-carrier protein] reductase / trans-2-enoyl-CoA reductase (NAD+): MJO57_17490.
25. Tetradecanoyl-[acp] + Malonyl-[acyl-carrier protein] => 3-Oxohexadecanoyl-[acp]. Tetradecanoyl-[acp] + Malonyl-[acyl-carrier protein] <=> 3-Oxohexadecanoyl-[acp] + CO2 + Acyl-carrier protein (R04968, EC 2.3.1.179, 2.3.1.41). Catalysed by 3-oxoacyl-[acyl-carrier-protein] synthase I: fabB; 3-oxoacyl-[acyl-carrier-protein] synthase II: fabF.
26. 3-Oxohexadecanoyl-[acp] <=> (3R)-3-Hydroxypalmitoyl-[acyl-carrier protein]. (3R)-3-Hydroxypalmitoyl-[acyl-carrier protein] + NADP+ <=> 3-Oxohexadecanoyl-[acp] + NADPH + H+ (R04543, EC 1.1.1.100). Catalysed by 3-oxoacyl-[acyl-carrier protein] reductase: MJO57_04935, fabG, MJO57_26510.
27. (3R)-3-Hydroxypalmitoyl-[acyl-carrier protein] <=> trans-Hexadec-2-enoyl-[acp]. (3R)-3-Hydroxypalmitoyl-[acyl-carrier protein] <=> trans-Hexadec-2-enoyl-[acp] + H2O (R04544, EC 4.2.1.59). Catalysed by 3-hydroxyacyl-[acyl-carrier protein] dehydratase / trans-2-decenoyl-[acyl-carrier protein] isomerase: fabA; 3-hydroxyacyl-[acyl-carrier-protein] dehydratase: fabZ.
28. trans-Hexadec-2-enoyl-[acp] <=> Hexadecanoyl-[acp]. Hexadecanoyl-[acp] + NAD+ <=> trans-Hexadec-2-enoyl-[acp] + NADH + H+ (R04969, EC 1.3.1.9). Catalysed by enoyl-[acyl-carrier protein] reductase / trans-2-enoyl-CoA reductase (NAD+): MJO57_17490.

Fatty acid biosynthesis, initiation (module M00082, complete in this genome):
1. Acetyl-CoA <=> Malonyl-CoA. ATP + Acetyl-CoA + HCO3- <=> ADP + Orthophosphate + Malonyl-CoA (R00742, EC 6.4.1.2). Catalysed by acetyl-CoA carboxylase, biotin carboxylase subunit: accC (MJO57_24820); acetyl-CoA carboxylase carboxyl transferase subunit alpha: accA (MJO57_17760); acetyl-CoA carboxylase carboxyl transferase subunit beta: accD (MJO57_15205); acetyl-CoA carboxylase biotin carboxyl carrier protein: accB (MJO57_24815).
2. Malonyl-CoA => Malonyl-[acyl-carrier protein]. Malonyl-CoA + Acyl-carrier protein <=> CoA + Malonyl-[acyl-carrier protein] (R01626, EC 2.3.1.39). Catalysed by [acyl-carrier-protein] S-malonyltransferase: fabD (MJO57_19745).
3. From the substrate of step 1: Acetyl-CoA => Acetyl-[acyl-carrier protein]. Reaction R01624. No gene is listed for this step.
4. Acetyl-[acyl-carrier protein] + Malonyl-[acyl-carrier protein] => Acetoacetyl-[acp]. Reaction R04355 (fabB, fabF), as in step 1 of module M00083.
* Alternative to steps 3-4: Acetyl-CoA + Malonyl-[acyl-carrier protein] => Acetoacetyl-[acp]. Acetyl-CoA + Malonyl-[acyl-carrier protein] <=> Acetoacetyl-[acp] + CoA + CO2 (R10707, EC 2.3.1.180). Catalysed by acetoacetyl-[acyl-carrier protein] synthase: MJO57_14860.

Further reactions:
* Hexadecanoic acid => Palmitoyl-CoA. ATP + Hexadecanoic acid + CoA <=> AMP + Palmitoyl-CoA + Diphosphate (R01280, EC 6.2.1.3). Catalysed by long-chain-fatty-acid---CoA ligase: MJO57_01410, MJO57_07435, MJO57_11615, MJO57_21175.
* Acyl-[acyl-carrier protein] + Malonyl-[acyl-carrier protein] => 3-Oxoacyl-[acyl-carrier protein]. Acyl-[acyl-carrier protein] + Malonyl-[acyl-carrier protein] <=> 3-Oxoacyl-[acyl-carrier protein] + CO2 + Acyl-carrier protein (R02768, EC 2.3.1.179, 2.3.1.41). Catalysed by 3-oxoacyl-[acyl-carrier-protein] synthase I: fabB; 3-oxoacyl-[acyl-carrier-protein] synthase II: fabF.
* 3-Oxoacyl-[acyl-carrier protein] <=> (3R)-3-Hydroxyacyl-[acyl-carrier protein]. (3R)-3-Hydroxyacyl-[acyl-carrier protein] + NADP+ <=> 3-Oxoacyl-[acyl-carrier protein] + NADPH + H+ (R02767, EC 1.1.1.100). Catalysed by 3-oxoacyl-[acyl-carrier protein] reductase: MJO57_04935, fabG, MJO57_26510.
* (3R)-3-Hydroxyacyl-[acyl-carrier protein] <=> trans-2,3-Dehydroacyl-[acyl-carrier protein]. (3R)-3-Hydroxyacyl-[acyl-carrier protein] <=> trans-2,3-Dehydroacyl-[acyl-carrier protein] + H2O (R10208, EC 4.2.1.59). Catalysed by 3-hydroxyacyl-[acyl-carrier protein] dehydratase / trans-2-decenoyl-[acyl-carrier protein] isomerase: fabA; 3-hydroxyacyl-[acyl-carrier-protein] dehydratase: fabZ.
* trans-2,3-Dehydroacyl-[acyl-carrier protein] <=> Acyl-[acyl-carrier protein]. Acyl-[acyl-carrier protein] + NAD+ <=> trans-2,3-Dehydroacyl-[acyl-carrier protein] + NADH + H+ (R01403, EC 1.3.1.9). Catalysed by enoyl-[acyl-carrier protein] reductase / trans-2-enoyl-CoA reductase (NAD+): MJO57_17490.
* Hexadecanoyl-[acp] + Malonyl-[acyl-carrier protein] => 3-Oxostearoyl-[acp]. Hexadecanoyl-[acp] + Malonyl-[acyl-carrier protein] <=> 3-Oxostearoyl-[acp] + Acyl-carrier protein + CO2 (R07762, EC 2.3.1.179, 2.3.1.41). Catalysed by 3-oxoacyl-[acyl-carrier-protein] synthase I: fabB; 3-oxoacyl-[acyl-carrier-protein] synthase II: fabF.
* 3-Oxostearoyl-[acp] <=> (3R)-3-Hydroxyoctadecanoyl-[acyl-carrier protein]. 3-Oxostearoyl-[acp] + NADPH + H+ <=> (3R)-3-Hydroxyoctadecanoyl-[acyl-carrier protein] + NADP+ (R07763, EC 1.1.1.100). Catalysed by 3-oxoacyl-[acyl-carrier protein] reductase: MJO57_04935, fabG, MJO57_26510.
* (3R)-3-Hydroxyoctadecanoyl-[acyl-carrier protein] <=> (2E)-Octadecenoyl-[acp]. (3R)-3-Hydroxyoctadecanoyl-[acyl-carrier protein] <=> (2E)-Octadecenoyl-[acp] + H2O (R07764, EC 2.3.1.-, 4.2.1.-). Catalysed by 3-hydroxyacyl-[acyl-carrier-protein] dehydratase: fabZ.
* trans-Dec-2-enoyl-[acp] <=> cis-Dec-3-enoyl-[acp] (R07639, EC 5.3.3.14). Catalysed by 3-hydroxyacyl-[acyl-carrier protein] dehydratase / trans-2-decenoyl-[acyl-carrier protein] isomerase: fabA.
* Long-chain fatty acid => Long-chain acyl-CoA. ATP + Long-chain fatty acid + CoA <=> AMP + Diphosphate + Long-chain acyl-CoA (R00390, EC 6.2.1.3). Catalysed by long-chain-fatty-acid---CoA ligase: MJO57_01410, MJO57_07435, MJO57_11615, MJO57_21175.

Other genes on the map:
* acpP (MJO57_19735): acyl carrier protein [K02078]
* MJO57_31725: phosphopantetheine-binding protein [K02078]
* MJO57_21345: SDR family oxidoreductase [K28220; EC 1.1.-.-]

Modules complete in this genome:
* beta-Oxidation, acyl-CoA synthesis (M00086)
* Fatty acid biosynthesis, initiation (M00082)
* Fatty acid biosynthesis, elongation (M00083)
